Tyrosine metabolism in Blastococcus massiliensis AP3
Subsystem of AGORA2 Blastococcus massiliensis AP3, a genome-scale metabolic model of Blastococcus massiliensis AP3, version 2.01. It holds 7 reactions and 14 genes.

- 3,4-Dihydroxymandelaldehyde + H+ + NADH <-> 3,4-Dihydroxyphenylethyleneglycol + NAD+ in the cytosol. 3, 4-Dihydroxyphenylethyleneglycol:NAD+ Oxidoreductase (EC 1.1.1.1), encoded by g.208017.CDS.2623 or g.208017.CDS.465 or g.208017.CDS.2761 or g.208017.CDS.632 or g.208017.CDS.2745 or g.208017.CDS.3486.
- L-Arogenate + NAD+ <-> CO2 + NADH + L-tyrosine in the cytosol. Arogenate dehydrogenase (NAD+) (EC 1.3.1.43), encoded by g.208017.CDS.1157.
- L-Arogenate + NADP+ <-> CO2 + NADPH + L-tyrosine in the cytosol. Arogenate dehydrogenase (NADP+) (EC 1.3.1.78), encoded by g.208017.CDS.1157.
- H+ + L-tyrosine -> CO2 + Tyramine in the cytosol. L-Tyrosine Carboxy-Lyase (EC 4.1.1.25, 4.1.1.28), encoded by g.208017.CDS.698.
- 2-Oxoglutarate + L-tyrosine <-> 3-(4-hydroxyphenyl)pyruvate + L-glutamate in the cytosol. Tyrosine Transaminase (EC 2.6.1.1, 2.6.1.5, 2.6.1.57, 2.6.1.9), encoded by (g.208017.CDS.2512 or g.208017.CDS.2034 or g.208017.CDS.2058) or g.208017.CDS.2034 or (g.208017.CDS.676 and unknown gene).
- 3-(4-hydroxyphenyl)pyruvate + O2 -> CO2 + homogentisate in the cytosol. 4-Hydroxyphenylpyruvate:Oxygen Oxidoreductase (EC 1.13.11.27), encoded by g.208017.CDS.3170 or g.208017.CDS.3170.
- homogentisate + O2 -> 4-maleylacetoacetate + H+ in the cytosol. Homogentisate:Oxygen 1, 2-Oxidoreductase (Decyclizing) (EC 1.13.11.5), encoded by g.208017.CDS.3665.